Organism: Drosophila melanogaster
EC: 2.7.1.25, 2.7.7.4

## Reactions catalysed
Adenosine triphosphate + Sulfate => Adenosine phosphosulfate + Pyrophosphate
Adenosine triphosphate + Adenosine phosphosulfate => Adenosine diphosphate + Phosphoadenosine phosphosulfate

Enzyme or complex: Bifunctional 3'-phosphoadenosine 5'-phosphosulfate synthase 2 (PAPS synthetase, isoform E, Papss, UniProt Q7KUT8)